Organism: Palleronia aestuarii. Proteins placed by automatic annotation (unreviewed entries).

Sub-pathway: S-adenosylmethioninamine from S-adenosyl-L-methionine
Step 1 of 1: adenosylmethionine decarboxylase (EC 4.1.1.50). Genes: speH (LX81_00394, A0A2W7NJ83)
  S-adenosyl-L-methionine + H(+) = S-adenosyl 3-(methylsulfanyl)propylamine + CO2 [RHEA:15981]

Pathway: S-adenosylmethioninamine biosynthesis (amine and polyamine biosynthesis) in Palleronia aestuarii.
